HSFA7/ HSFA6B-regulatory network-induced by drought and ABA.

Organism: Cannabis sativa
Source: Plant Reactome R-CSC-9623703

Inferred computationally, by protein orthology, from the curated rice pathway; names of forms and residue numbers follow that pathway's proteins.

Part of: Response to Drought
Contains the pathways:
- Abscisic acid (ABA) mediated signaling

Members (sub-pathways included) (9): LOC115702856, LOC115706627, LOC115719439, evm.TU.01.488, evm.TU.02.2621, evm.TU.02.421, evm.TU.04.1914, evm.TU.05.1499, evm.TU.09.1534